# Lysine degradation - Jatrophihabitans telluris
KEGG pathway jtl00310
Organism: Jatrophihabitans telluris (Prokaryotes > Bacteria > Actinomycetota > Jatrophihabitans)
Projected from a reference pathway through KEGG orthologs, so not all of it need apply to this organism.
Only part of this genome's gene assignments is listed here.
Class: Metabolism > Amino acid metabolism

Reactions
* 5-Aminopentanoate <=> 5-Oxopentanoate. 5-Aminopentanoate + 2-Oxoglutarate <=> 5-Oxopentanoate + L-Glutamate (R02274, EC 2.6.1.48). Catalysed by 4-aminobutyrate aminotransferase / (S)-3-amino-2-methylpropionate transaminase / 5-aminovalerate transaminase: gabT (M6D93_18090).
* 5-Oxopentanoate <=> Glutarate. 5-Oxopentanoate + NAD+ + H2O <=> Glutarate + NADH + H+ (R02401, EC 1.2.1.20). Catalysed by succinate-semialdehyde dehydrogenase / glutarate-semialdehyde dehydrogenase: M6D93_00320.
* Acetoacetyl-CoA => Acetyl-CoA. 2 Acetyl-CoA <=> CoA + Acetoacetyl-CoA (R00238, EC 2.3.1.9). Catalysed by acetyl-CoA C-acetyltransferase: M6D93_02295.
* Enzyme N6-(dihydrolipoyl)lysine => Enzyme N6-(lipoyl)lysine. Enzyme N6-(dihydrolipoyl)lysine + NAD+ <=> Enzyme N6-(lipoyl)lysine + NADH + H+ (R07618, EC 1.8.1.4). Catalysed by dihydrolipoyl dehydrogenase: lpdA (M6D93_13310).
